One subsystem of 1000568.3 (emmamglass/ProbioticsAndWomensHealth), a genome-scale metabolic model of Megasphaera lornae: 22 reactions and 28 genes.
The model file names no subsystems; reactions are grouped by the subsystem or pathway that their identifiers have in BiGG, VMH, KEGG or MetaCyc, so a group may be only a fragment of its pathway.
Identifiers like meg:DKB62_04240 are KEGG genes, often of other species, which seem to stand in for this genome's matching genes.

1. L-Serine hydro-lyase (deaminating), EC 4.3.1.17
   L-Serine ⇌ Dehydroalanine + H2O  (cytosol)
   Genes: meg:DKB62_04240 or meg:DKB62_04235

2. 5-Methylthio-5-deoxy-D-ribose-1-phosphate ketol-isomerase, EC 5.3.1.23
   methylthioribose-1-phosphate ⇌ methylthioribulose-1-phosphate  (cytosol)
   Genes: meg:DKB62_00460 or aae:aq_2114

3. 3-Mercaptolactate:NAD+ oxidoreductase, EC 1.1.1.27
   3-Mercaptolactate + NAD ⇌ Mercaptopyruvate + NADH + H+  (cytosol)
   Genes: meg:DKB62_07565 or mhw:ACT01_00410

4. CGT, EC 2.6.1.1, 2.6.1.3
   L-Glutamate + Mercaptopyruvate ⇌ 2-Oxoglutarate + L-Cysteine  (cytosol)
   Genes: med:MELS_1033

5. 2-keto-4-methylthiobutyrate transamination, EC 2.6.1.5, 2.6.1.57
   4-methylthio 2-oxobutyrate + L-Glutamate ⇌ 2-Oxoglutarate + L-Methionine  (cytosol)
   Genes: meg:DKB62_03355 or mdv:C5Q96_00430 or meg:DKB62_05295

6. L-Cysteate:2-oxoglutarate aminotransferase, EC 2.6.1.1
   L-Cysteate + 2-Oxoglutarate ⇌ 3-Sulfopyruvate + L-Glutamate  (cytosol)
   Genes: med:MELS_1033

7. 3-Sulfino-L-Alanine:2-Oxoglutarate Aminotransferase, EC 2.6.1.1
   3-Sulfinoalanine + 2-Oxoglutarate ⇌ 3-Sulfinopyruvate + L-Glutamate  (cytosol)
   Genes: med:MELS_1033

8. L-Methionine methanethiol-lyase (deaminating), EC 4.4.1.11
   H2O + L-Methionine → MTTL + NH3 + 2-Oxobutyrate  (cytosol)
   Genes: pns:A9D12_07905

9. Methionine Adenosyltransferase, EC 2.5.1.6
   H2O + ATP + L-Methionine → Phosphate + PPi + S-Adenosyl-L-methionine + H+  (cytosol)
   Genes: mhw:ACT01_09145

10. DNA (cytosine-5-)-methyltransferase, EC 2.1.1.37
   DNA cytosine + S-Adenosyl-L-methionine ⇌ DNA 5-methylcytosine + S-Adenosyl-homocysteine + H+  (cytosol)
   Genes: tped:TPE_0406 or echg:FY206_05140 or ank:AnaeK_3948 or aarg:Aargi30884_20100

11. ADENOSYLHOMOCYSTEINASE-RXN, EC 3.3.1.1
   H2O + S-Adenosyl-homocysteine ⇌ Homocysteine + Adenosine  (cytosol)
   Genes: med:MELS_1736

12. 5-Methyltetrahydropteroyltriglutamate---Homocysteine S-Methyltransferase, EC 2.1.1.14
   5-Methyltetrahydropteroyltri-L-glutamate + Homocysteine → Tetrahydropteroyltri-L-glutamate + L-Methionine  (cytosol)
   Genes: bprl:CL2_13150

13. 5-Methyltetrahydrofolate:L-homocysteine S-methyltransferase, EC 2.1.1.13
   5-Methyltetrahydrofolate + Homocysteine ⇌ L-Methionine + Tetrahydrofolate  (cytosol)

14. Adenosylmethionine Decarboxylase, EC 4.1.1.50
   S-Adenosyl-L-methionine + H+ → S-Adenosylmethioninamine + CO2  (cytosol)
   Genes: meg:DKB62_00330 or mhw:ACT01_00560

15. Putrescine Aminopropyltransferase, EC 2.5.1.16
   Putrescine + S-Adenosylmethioninamine ⇌ Spermidine + H+ + 5-Methylthioadenosine  (cytosol)
   Genes: meg:DKB62_09295

16. S-Adenosylmethioninamine:Spermidine 3-Aminopropyltransferase, EC 2.5.1.16, 2.5.1.22
   Spermine + H+ + 5-Methylthioadenosine ⇌ Spermidine + S-Adenosylmethioninamine  (cytosol)
   Genes: meg:DKB62_09295

17. L-Cysteine Hydrogen-Sulfide-Lyase (Deaminating; Pyruvate-Forming), EC 4.1.99.1, 4.4.1.1, 4.4.1.28
   H2O + L-Cysteine → H2S + NH3 + Pyruvate + H+  (cytosol)
   Genes: mfe:Mefer_1194

18. O-Acetyl-L-Homoserine:Hydrogen Sulfide S-(3-Amino-3-Carboxypropyl)Transferase, EC 2.5.1.49, 4.2.99.10
   O-Acetyl-L-homoserine + H2S → Homocysteine + Acetate  (cytosol)
   Genes: med:MELS_2189 or taz:TREAZ_3199

19. Cysteine Synthase, EC 2.5.1.47, 2.5.1.65
   H2S + O-Acetyl-L-serine → Acetate + L-Cysteine  (cytosol)
   Genes: pfla:Pflav_073950

20. S-Methyl-5'-Thioadenosine:Phosphate S-Methyl-5-Thio-Alpha-D-Ribosyl-Transferase, EC 2.4.2.28
   methylthioribose-1-phosphate + Adenine → Phosphate + 5-Methylthioadenosine  (cytosol)
   Genes: thef:E1B22_09150 or meg:DKB62_00455

21. Homoserine O-Succinyltransferase, EC 2.3.1.46
   Succinyl-CoA + L-Homoserine → O-Succinyl-L-homoserine + CoA  (cytosol)
   Genes: meg:DKB62_03090

22. Acetyl-CoA:L-homoserine O-acetyltransferase, EC 2.3.1.31
   Acetyl-CoA + L-Homoserine → CoA + O-Acetyl-L-homoserine  (cytosol)
   Genes: meg:DKB62_03090

Subsystem: Cysteine and methionine metabolism